Photosynthesis > photophosphorylation > cyclic electron flow > PGR5-PGRL1 complex
Lactuca sativa, MapMan bin assignment (PLAZA 5.0)

Identifier: 1.1.6.1
Parent bin: Photosynthesis > photophosphorylation > cyclic electron flow
Child terms with annotated genes: Photosynthesis > photophosphorylation > cyclic electron flow > PGR5-PGRL1 complex > component PGR5 (2); Photosynthesis > photophosphorylation > cyclic electron flow > PGR5-PGRL1 complex > component PGRL1 (3)

Photosynthesis > photophosphorylation > cyclic electron flow > PGR5-PGRL1 complex > component PGR5 (2):
Lsat_1_v5_gn_1_75300 Lsat_1_v5_gn_6_68641

Photosynthesis > photophosphorylation > cyclic electron flow > PGR5-PGRL1 complex > component PGRL1 (3):
- Lsat_1_v5_gn_6_78800
- Lsat_1_v5_gn_6_8180
- Lsat_1_v5_gn_8_1701
